# DNA damage response > base excision repair (BER) > apurinic/apyrimidinic (AP) endonuclease activities

Organism: Secale cereale
Source: MapMan bin assignment (PLAZA 5.0)

DNA damage response > base excision repair (BER) > apurinic/apyrimidinic (AP) endonuclease activities > AP-endonuclease (APE2) (1):
- GWHGASIY040854

DNA damage response > base excision repair (BER) > apurinic/apyrimidinic (AP) endonuclease activities > AP-endonuclease (ARP) (1):
- GWHGASIY016276

Identifier: 14.5.10
Parent bin: DNA damage response > base excision repair (BER)
Child terms with annotated genes: DNA damage response > base excision repair (BER) > apurinic/apyrimidinic (AP) endonuclease activities > AP-endonuclease (APE2) (1); DNA damage response > base excision repair (BER) > apurinic/apyrimidinic (AP) endonuclease activities > AP-endonuclease (ARP) (1)
